S-adenosylmethioninamine biosynthesis in Luteibaculum oceani

Class: Amine and polyamine biosynthesis. Proteins placed by automatic annotation (unreviewed entries).

Sub-pathway: S-adenosylmethioninamine from S-adenosyl-L-methionine
Step 1 of 1: adenosylmethionine decarboxylase (EC 4.1.1.50). Genes: speE (FRX97_10875, A0A5C6USC8)
  S-adenosyl-L-methionine + H(+) = S-adenosyl 3-(methylsulfanyl)propylamine + CO2 [RHEA:15981]
